Glycine, serine and threonine metabolism in Geobacillus sp. (strain Y4.1MC1)
Subsystem of Path2Models BMID000000140751, a genome-scale metabolic model of Geobacillus sp. (strain Y4.1MC1). It holds 31 reactions and 66 genes.
The model assigns no subsystems; reactions are grouped by the KEGG pathway of their KEGG reaction, so a group may be only a fragment of its pathway. Arrows are two-way because the pipeline did not curate directions.

1. ATP:L-aspartate 4-phosphotransferase (MNXR861_i), EC 2.7.2.4
   ATP + L-aspartate(1-) <=> 4-phosphonato-L-aspartic acid(2-) + ADP  (intracellular)
   Genes: GY4MC1_0258 or GY4MC1_0896 or GY4MC1_2630 or MetaCyc_GHT2_299_MONOMER or MetaCyc_GHT2_956_MONOMER or MetaCyc_GHT2_2707_MONOMER
   KEGG R00480

2. L-Aspartate-4-semialdehyde:NADP+ oxidoreductase (phosphorylating) (MNXR832_i), EC 1.2.1.11
   H(+) + 4-phosphonato-L-aspartic acid(2-) + NADPH <=> L-aspartate 4-semialdehyde + NADP(+) + phosphate  (intracellular)
   Genes: GY4MC1_2631 or MetaCyc_GHT2_2708_MONOMER
   KEGG R02291

3. L-Homoserine:NAD+ oxidoreductase (MNXR3044_i), EC 1.1.1.3
   H(+) + NADH(2-) + L-aspartate 4-semialdehyde <=> L-homoserine zwitterion + NAD(+)  (intracellular)
   Genes: GY4MC1_0529
   KEGG R01773

4. ATP:L-homoserine O-phosphotransferase (MNXR3047_i), EC 2.7.1.39
   H(+) + O-phosphonato-L-homoserine(2-) + ADP <=> ATP + L-homoserine zwitterion  (intracellular)
   Genes: GY4MC1_0531 or MetaCyc_GHT2_573_MONOMER
   KEGG R01771

5. L-homoserine:NADP+ oxidoreductase (MNXR3045_i), EC 1.1.1.3
   H(+) + L-aspartate 4-semialdehyde + NADPH <=> L-homoserine zwitterion + NADP(+)  (intracellular)
   Genes: GY4MC1_0529 or MetaCyc_GHT2_571_MONOMER
   KEGG R01775

6. p-Cumic alcohol:NADP+ oxidoreductase (MNXR947_i), EC 1.2.1.8
   H2O + betaine aldehyde + NADP(+) <=> 2 H(+) + betaine + NADPH  (intracellular)
   Genes: GY4MC1_2209
   KEGG R02566

7. p-cumic alcohol:NAD+ oxidoreductase (MNXR946_i), EC 1.2.1.3, 1.2.1.8
   H2O + betaine aldehyde + NAD(+) <=> 2 H(+) + NADH(2-) + betaine  (intracellular)
   Genes: GY4MC1_2209 or MetaCyc_GHT2_1670_MONOMER
   KEGG R02565

8. Trimethylaminoacetate:L-homosysteine S-methyltransferase (MNXR949_i), EC 2.1.1.5
   homocysteine zwitterion + betaine <=> N,N-dimethylglycine zwitterion + L-methionine zwitterion  (intracellular)
   Genes: GY4MC1_3089 or GY4MC1_3090
   KEGG R02821

9. 3-Phospho-D-glycerate:NAD+ 2-oxidoreductase (MNXR4184_i), EC 1.1.1.95
   H(+) + NADH(2-) + 3-phospho-hydroxypyruvate <=> 3-phospho-D-glycerate + NAD(+)  (intracellular)
   Genes: GY4MC1_1305 or MetaCyc_GHT2_1367_MONOMER
   KEGG R01513

10. 2-Phospho-D-glycerate 2,3-phosphomutase (MNXR4195_i), EC 5.4.2.1, 5.4.2.4
   3-phospho-D-glycerate <=> 2-phospho-D-glycerate  (intracellular)
   Genes: GY4MC1_0417 or GY4MC1_1547 or GY4MC1_2535 or MetaCyc_GHT2_1357_MONOMER or MetaCyc_GHT2_1597_MONOMER or MetaCyc_GHT2_1618_MONOMER or MetaCyc_GHT2_2612_MONOMER or MetaCyc_GHT2_458_MONOMER
   KEGG R01518

11. ATP:(R)-glycerate 3-phosphotransferase (MNXR2756_i), EC 2.7.1.31
   H(+) + 3-phospho-D-glycerate + ADP <=> D-glycerate + ATP  (intracellular)
   Genes: GY4MC1_3804 or MetaCyc_GHT2_3922_MONOMER
   KEGG R01514

12. D-Glycerate:NAD+ 2-oxidoreductase (MNXR2769_i), EC 1.1.1.26, 1.1.1.29, 1.1.1.79, 1.1.1.81
   H(+) + NADH(2-) + 3-hydroxypyruvate <=> D-glycerate + NAD(+)  (intracellular)
   Genes: GY4MC1_0528
   KEGG R01388

13. D-Glycerate:NADP+ 2-oxidoreductase (MNXR3016_i), EC 1.1.1.79, 1.1.1.81, 1.1.1.92
   H(+) + 3-hydroxypyruvate + NADPH <=> D-glycerate + NADP(+)  (intracellular)
   Genes: GY4MC1_0528
   KEGG R01392

14. dihydrolipoylprotein:NAD+ oxidoreductase (MNXR2572_i), EC 1.8.1.4
   H(+) + NADH(2-) + lipoylprotein <=> dihydrolipoylprotein + NAD(+)  (intracellular)
   Genes: GY4MC1_1198 or GY4MC1_1506 or GY4MC1_2838
   KEGG R03815

15. S-aminomethyldihydrolipoylprotein:(6S)-tetrahydrofolate aminomethyltransferase (ammonia-forming) (MNXR55550_i), EC 2.1.2.10
   NH4(+) + dihydrolipoylprotein + (6R)-5,10-methylenetetrahydrofolate <=> (6S)-5,6,7,8-tetrahydrofolate + S(8)-aminomethyldihydrolipoylprotein  (intracellular)
   Genes: GY4MC1_1140 or GY4MC1_3708
   KEGG R04125

16. glycine:lipoylprotein oxidoreductase (decarboxylating and acceptor-aminomethylating) (MNXR55549_i), EC 1.4.4.2
   CO(2) + S(8)-aminomethyldihydrolipoylprotein <=> glycine + lipoylprotein  (intracellular)
   Genes: GY4MC1_1141 or GY4MC1_1142
   KEGG R03425

17. 5,10-Methylenetetrahydrofolate:glycine hydroxymethyltransferase (MNXR2619_i), EC 2.1.2.1
   (6R)-5,10-methylenetetrahydrofolate + H2O + glycine <=> L-serine + (6S)-5,6,7,8-tetrahydrofolate  (intracellular)
   Genes: GY4MC1_3708 or GY4MC1_1140 or MetaCyc_GHT2_3826_MONOMER
   KEGG R00945

18. L-serine ammonia-lyase (MNXR4812_i), EC 4.2.1.13, 4.3.1.15, 4.3.1.17, 4.3.1.19
   NH4(+) + pyruvate <=> L-serine  (intracellular)
   Genes: GY4MC1_0693 or GY4MC1_0694 or GY4MC1_0698 or GY4MC1_1690 or GY4MC1_2039 or MetaCyc_GHT2_753_MONOMER or MetaCyc_GHT2_754_MONOMER
   KEGG R00220

19. CDP-diacylglycerol:L-serine 3-phosphatidyltransferase (MNXR58187_i), EC 2.7.8.8
   H(+) + CMP + 3-sn-phosphatidyl-L-serine <=> a CDP-diacylglycerol + L-serine  (intracellular)
   Genes: GY4MC1_1036 or MetaCyc_GHT2_1098_MONOMER
   KEGG R01800

20. L-serine hydro-lyase [adding 1-C-(indol-3-yl)glycerol 3-phosphate; L-tryptophan and glyceraldehyde-3-phosphate-forming] (MNXR5139_i), EC 4.2.1.20
   H2O + D-glyceraldehyde 3-phosphate + L-tryptophan zwitterion <=> L-serine + (1S,2R)-1-C-(indol-3-yl)glycerol 3-phosphate(2-)  (intracellular)
   Genes: GY4MC1_1360 or GY4MC1_1361 or MetaCyc_GHT2_1422_MONOMER or MetaCyc_GHT2_1423_MONOMER
   KEGG R02722

21. L-Serine:glyoxylate aminotransferase (MNXR5465_i), EC 2.6.1.45
   L-serine + glyoxylate <=> glycine + 3-hydroxypyruvate  (intracellular)
   Genes: GY4MC1_3708
   KEGG R00588

22. glycine:oxygen oxidoreductase (deaminating) (MNXR2774_i), EC 1.4.3.19, 1.4.3.3
   H2O + glycine + dioxygen <=> NH4(+) + hydrogen peroxide + glyoxylate  (intracellular)
   Genes: MetaCyc_GHT2_3261_MONOMER
   KEGG R00366

23. L-threonine ammonia-lyase (2-oxobutanoate-forming) (MNXR5058_i), EC 4.3.1.19
   NH4(+) + 2-oxobutanoate <=> L-threonine zwitterion  (intracellular)
   Genes: GY4MC1_0698 or GY4MC1_1690 or GY4MC1_2039 or MetaCyc_GHT2_758_MONOMER or MetaCyc_GHT2_1762_MONOMER or MetaCyc_GHT2_2116_MONOMER
   KEGG R00996

24. O-phospho-L-homoserine phosphate-lyase (adding water;L-threonine-forming) (MNXR5064_i), EC 4.2.3.1, 4.2.99.2
   O-phosphonato-L-homoserine(2-) + H2O <=> L-threonine zwitterion + phosphate  (intracellular)
   Genes: GY4MC1_0193 or GY4MC1_0530 or MetaCyc_GHT2_572_MONOMER
   KEGG R01466

25. L-threonine:NAD+ oxidoreductase (MNXR5057_i), EC 1.1.1.103
   2 H(+) + NADH(2-) + L-2-amino-3-oxobutanoate <=> L-threonine zwitterion + NAD(+)  (intracellular)
   Genes: MetaCyc_GHT2_2515_MONOMER
   KEGG R01465

26. R08557 (MNXR1151_i), EC 1.1.1.-, 1.1.1.1, 1.1.99.1
   H(+) + NADH(2-) + betaine aldehyde <=> NAD(+) + choline  (intracellular)
   Genes: MetaCyc_GHT2_3561_MONOMER
   KEGG R08557

27. aminoacetone:oxygen oxidoreductase(deaminating) (MNXR314_i), EC 1.4.3.21, 1.4.3.4
   NH4(+) + hydrogen peroxide + methylglyoxal <=> ammonioacetone + H2O + dioxygen  (intracellular)
   Genes: GY4MC1_1417
   KEGG R02529

28. L-cystathionine cysteine-lyase (deaminating; 2-oxobutanoate-forming) (MNXR1358_i), EC 4.4.1.1
   H2O + L-cystathionine dizwitterion <=> NH4(+) + 2-oxobutanoate + L-cysteine zwitterion  (intracellular)
   Genes: MetaCyc_GHT2_83_MONOMER
   KEGG R01001

29. L-serine hydro-lyase (adding homocysteine; L-cystathionine-forming) (MNXR1363_i), EC 4.2.1.22
   H2O + L-cystathionine dizwitterion <=> homocysteine zwitterion + L-serine  (intracellular)
   Genes: MetaCyc_GHT2_83_MONOMER or MetaCyc_GHT2_1692_MONOMER
   KEGG R01290

30. O-phospho-L-serine phosphohydrolase (MNXR4486_i), EC 3.1.3.2, 3.1.3.26, 3.1.3.3, 3.1.3.8
   H2O + O-phospho-L-serine <=> L-serine + phosphate  (intracellular)
   Genes: MetaCyc_GHT2_715_MONOMER or MetaCyc_GHT2_1804_MONOMER
   KEGG R00582

31. 3-Phosphoserine:2-oxoglutarate aminotransferase (MNXR32268_i), EC 2.6.1.52
   2-oxoglutarate + O-phospho-L-serine <=> 3-phospho-hydroxypyruvate + L-glutamate  (intracellular)
   Genes: GY4MC1_3159 or MetaCyc_GHT2_3234_MONOMER
   KEGG R04173